Dickeya solani IFB 0099
=======================

Carbohydrate-active enzymes of this genome, by CAZy family (locus or protein name [GenBank protein]).
Taxonomy ID: 1089444
Lineage: cellular organisms; Bacteria; Pseudomonadati; Pseudomonadota; Gammaproteobacteria; Enterobacterales; Pectobacteriaceae; Dickeya
Glycoside Hydrolases (GH) in 44 proteins; GlycosylTransferases (GT) in 43 proteins; Polysaccharide Lyases (PL) in 17 proteins; Carbohydrate Esterases (CE) in 6 proteins; Carbohydrate-Binding Modules (CBM) in 10 proteins

GH1 (5): DSOL99_03465 (Bglh_3) [AYQ53386.1]; DSOL99_03474 (GmuD) [AYQ53394.1]; DSOL99_02580 (BglB) [AYQ52543.1]; DSOL99_03464 (Bglh_2) [AYQ53385.1]; DSOL99_00399 (BglA) [AYQ50424.1]
GH2 (1): DSOL99_01497 (LacZ) [AYQ51478.1]
GH3 (3): DSOL99_02649 (NagZ) [AYQ52611.1]; DSOL99_01780 (Bglx_2) [AYQ51758.1]; DSOL99_01733 (Bglx_1) [AYQ51712.1]
GH5+CBM5 (1): DSOL99_02758 (CelZ) [AYQ52718.1]
GH8 (1): DSOL99_04147 (CelY) [AYQ54035.1]
GH19 (2): DSOL99_03903 [AYQ53808.1]; DSOL99_00124 [AYQ50166.1]
GH23 (3): DSOL99_03674 (SlT) [AYQ53588.1]; DSOL99_03133 (MltF) [AYQ53081.1]; DSOL99_00946 (MltC) [AYQ50948.1]
GH23+CBM50+CBM50 (1): DSOL99_03214 (MltD) [AYQ53154.1]
GH26 (1): DSOL99_03801 (GmuG) [AYQ53712.1]
GH28 (4): DSOL99_04030 (Pehx_3) [AYQ53927.1]; DSOL99_01151 (PehA) [AYQ51146.1]; DSOL99_04028 (Pehx_1) [AYQ53925.1]; DSOL99_04029 (Pehx_2) [AYQ53926.1]
GH30 (1): DSOL99_02229 (XynC) [AYQ52197.1]
GH31 (1): DSOL99_02643 (YicI) [AYQ52605.1]
GH32 (1): DSOL99_00374 (ScrB) [AYQ50399.1]
GH33 (2): DSOL99_04177 (fragment) [AYQ54065.1]; DSOL99_03548 [AYQ53468.1]
GH36 (1): DSOL99_01589 (RafA) [AYQ51570.1]
GH42 (1): DSOL99_02969 (BglY) [AYQ52922.1]
GH43+CBM91 (1): DSOL99_00758 (XynB) [AYQ50764.1]
GH53 (1): DSOL99_02970 (GanB) [AYQ52923.1]
GH73 (1): DSOL99_02727 (FlgJ) [AYQ52687.1]
GH77 (1): DSOL99_03941 (MalQ) [AYQ53846.1]
GH102 (1): DSOL99_00970 (MltA) [AYQ50970.1]
GH103 (2): DSOL99_02353 (Mltb_2) [AYQ52319.1]; DSOL99_00787 (Mltb_1) [AYQ50793.1]
GH104 (1): DSOL99_02761 [AYQ52721.1]
GH105 (2): DSOL99_03530 (Yesr_2) [AYQ53450.1]; DSOL99_03384 (Yesr_1) [AYQ53305.1]
GH186 (1): DSOL99_02684 (MdoG) [AYQ52645.1]
GHnc (2): DSOL99_01695 (Virb1) [AYQ51676.1]; DSOL99_02659 [AYQ52621.1]
GT1 (2): DSOL99_00841 (RebG) [AYQ50845.1]; DSOL99_02789 (NovM) [AYQ52744.1]
GT2 (11): DSOL99_04309 (ArnC) [AYQ54190.1]; DSOL99_00158 (EpsH) [AYQ50200.1]; DSOL99_01342 (Epse_1) [AYQ51324.1]; DSOL99_00540 [AYQ50561.1]; DSOL99_01336 [AYQ51318.1]; DSOL99_04285 [AYQ54166.1]; DSOL99_02911 (BcsA) [AYQ52865.1]; DSOL99_02683 (MdoH) [AYQ52644.1]; DSOL99_04151 (AcsaB) [AYQ54039.1]; DSOL99_01724 (SunS) [AYQ51703.1]; DSOL99_00160 [AYQ50202.1]
GT4 (8): DSOL99_00162 (KanE) [AYQ50204.1]; DSOL99_01334 [AYQ51316.1]; DSOL99_00542 (Glga_2) (fragment) [AYQ50563.1]; DSOL99_01333 [AYQ51315.1]; DSOL99_01335 [AYQ51317.1]; DSOL99_00165 (RfaG) [AYQ50207.1]; DSOL99_03721 [AYQ53634.1]; DSOL99_00541 (Glga_1) [AYQ50562.1]
GT5 (1): DSOL99_03955 (Glga_3) [AYQ53860.1]
GT9 (3): DSOL99_00166 (RfaQ) [AYQ50208.1]; DSOL99_00168 (Rfaf_2) [AYQ50210.1]; DSOL99_00167 (RfaC) [AYQ50209.1]
GT19 (1): DSOL99_01006 (LpxB) [AYQ51003.1]
GT26 (1): DSOL99_04014 (WecG) [AYQ53911.1]
GT28 (1): DSOL99_03585 (MurG) [AYQ53504.1]
GT30 (1): DSOL99_00161 (WaaA) [AYQ50203.1]
GT35 (2): DSOL99_03942 (Malp_1) [AYQ53847.1]; DSOL99_03954 (Malp_2) [AYQ53859.1]
GT41 (1): DSOL99_02706 (Trmb_2) [AYQ52666.1]
GT51 (3): DSOL99_03183 (MrcB) [AYQ53124.1]; DSOL99_03925 (MrcA) [AYQ53830.1]; DSOL99_00343 (Pbpg_1) [AYQ50369.1]
GT56 (1): DSOL99_04016 (WecF) [AYQ53913.1]
GT81 (1): DSOL99_02156 (GpgS) [AYQ52124.1]
GT83 (1): DSOL99_04312 (ArnT) [AYQ54193.1]
GT119 (2): DSOL99_01217 (MrdB) [AYQ51211.1]; DSOL99_03586 (FtsW) [AYQ53505.1]
GT120 (1): DSOL99_04015 [AYQ53912.1]
GT121 (1): DSOL99_00164 [AYQ50206.1]
GTnc (1): DSOL99_01344 [AYQ51326.1]
PL1 (7): DSOL99_03910 [AYQ53815.1]; DSOL99_03122 (Pele_1) [AYQ53072.1]; DSOL99_03909 (Pelc_2) [AYQ53814.1]; DSOL99_03121 (Pela_3) [AYQ53071.1]; DSOL99_03908 (Pelc_1) [AYQ53813.1]; DSOL99_00598 (PnL) [AYQ50617.1]; DSOL99_03123 (Pele_2) [AYQ53073.1]
PL2 (1): DSOL99_02297 (PelW) [AYQ52264.1]
PL3 (2): DSOL99_02251 (Pela_1) [AYQ52219.1]; DSOL99_02977 (Pela_2) [AYQ52930.1]
PL4 (1): DSOL99_00895 (RhiE) [AYQ50898.1]
PL9 (3): DSOL99_04273 (PelX) [AYQ54154.1]; DSOL99_01982 (Pell_1) [AYQ51956.1]; DSOL99_02759 (Pell_2) [AYQ52719.1]
PL22 (1): DSOL99_02320 (OgL) [AYQ52286.1]
PL26 (1): DSOL99_01604 [AYQ51585.1]
PL38 (1): DSOL99_00344 [AYQ50370.1]
CE4 (1): DSOL99_03332 [AYQ53260.1]
CE8 (2): DSOL99_03125 (PemA) [AYQ53075.1]; DSOL99_01810 (PemB) [AYQ51788.1]
CE9 (1): DSOL99_01246 (NagA) [AYQ51233.1]
CE11 (1): DSOL99_03580 (LpxC) [AYQ53499.1]
CE12 (1): DSOL99_03124 (RhgT) [AYQ53074.1]
CBM48+GH13 (1): DSOL99_03957 (GlgX) [AYQ53862.1]
CBM50 (2): DSOL99_02032 (MepM) [AYQ52005.1]; DSOL99_03367 (NlpD) [AYQ53288.1]
CBM50+CBM50 (1): DSOL99_03708 (AmiB) [AYQ53622.1]
CBM63 (1): DSOL99_02163 (YoaJ) [AYQ52131.1]
CBM108 (1): DSOL99_01788 [AYQ51766.1]
CBMnc+GH13 (1): DSOL99_03958 (GlgB) [AYQ53863.1]